Pathway: Monobactam biosynthesis - Enterobacterales bacterium endosymbiont of Anomoneura mori
KEGG pathway ebo00261
Organism: Enterobacterales bacterium endosymbiont of Anomoneura mori (Prokaryotes > Bacteria > Enterobacteria > unclassified Enterobacterales)
Projected from a reference pathway through KEGG orthologs, so not all of it need apply to this organism.
Only part of this genome's gene assignments is listed here.
Class: Metabolism > Biosynthesis of other secondary metabolites

Reactions:
* Sulfate => Adenylyl sulfate. ATP + Sulfate <=> Diphosphate + Adenylyl sulfate (R00529, EC 2.7.7.4). Catalysed by sulfate adenylyltransferase subunit 1: cysN (SSAmo_0860); sulfate adenylyltransferase subunit 2: cysD (SSAmo_0850).
